Pathway: Glycerophospholipid metabolism - Erwinia billingiae
KEGG pathway ebi00564
Organism: Erwinia billingiae (Prokaryotes > Bacteria > Enterobacteria > Erwinia)
The steps and any description are KEGG's general ones. This genome's genes are matched to them by orthology.
Class: Metabolism > Lipid metabolism

## Phosphatidylethanolamine (PE) biosynthesis, PA => PS => PE (module M00093, complete in this genome)
1) Phosphatidate => CDP-diacylglycerol. CTP + Phosphatidate <=> Diphosphate + CDP-diacylglycerol (R01799, EC 2.7.7.41). Catalysed by phosphatidate cytidylyltransferase: cdsA (EbC_08160).
2) CDP-diacylglycerol => Phosphatidylserine. CDP-diacylglycerol + L-Serine <=> CMP + Phosphatidylserine (R01800, EC 2.7.8.8). Catalysed by CDP-diacylglycerol---serine O-phosphatidyltransferase: pssA (EbC_34550).
3) Phosphatidylserine => Phosphatidylethanolamine. Phosphatidylserine <=> Phosphatidylethanolamine + CO2 (R02055, EC 4.1.1.65). Catalysed by phosphatidylserine decarboxylase: psd (EbC_04430).

## Further reactions
  1,2-Diacyl-sn-glycerol => Phosphatidate. ATP + 1,2-Diacyl-sn-glycerol <=> ADP + Phosphatidate (R02240, EC 2.7.1.107). Catalysed by diacylglycerol kinase (ATP): EbC_03070, dgkA (EbC_37200).
  Phosphatidylcholine => 1-Acyl-sn-glycero-3-phosphocholine. Phosphatidylcholine + H2O <=> 1-Acyl-sn-glycero-3-phosphocholine + Fatty acid (R01315, EC 3.1.1.4). Catalysed by phospholipase A1/A2: pldA (EbC_02200).
  Phosphatidylcholine => 2-Acyl-sn-glycero-3-phosphocholine. Phosphatidylcholine + H2O <=> 2-Acyl-sn-glycero-3-phosphocholine + Fatty acid (R01316, EC 3.1.1.32). Catalysed by phospholipase A1/A2: pldA.
  sn-Glycero-3-phosphocholine => sn-Glycerol 3-phosphate + Choline. sn-Glycero-3-phosphocholine + H2O <=> Choline + sn-Glycerol 3-phosphate (R01030, EC 3.1.4.46). Catalysed by glycerophosphoryl diester phosphodiesterase: ugpQ (EbC_42360).
  sn-Glycerol 3-phosphate <=> Glycerone phosphate. sn-Glycerol 3-phosphate + NAD+ <=> Glycerone phosphate + NADH + H+ (R00842, EC 1.1.1.94). Catalysed by glycerol-3-phosphate dehydrogenase (NAD(P)+): gpsA (EbC_00870).
  1-Acyl-sn-glycerol 3-phosphate => Phosphatidate. Phosphatidate + CoA <=> 1-Acyl-sn-glycerol 3-phosphate + Acyl-CoA (R02241, EC 2.3.1.51). Catalysed by 1-acyl-sn-glycerol-3-phosphate acyltransferase: plsC (EbC_38300).
  sn-Glycerol 3-phosphate <=> Glycerone phosphate. sn-Glycerol 3-phosphate + NADP+ <=> Glycerone phosphate + NADPH + H+ (R00844, EC 1.1.1.94). Catalysed by glycerol-3-phosphate dehydrogenase (NAD(P)+): gpsA.
  sn-Glycerol 3-phosphate <=> Glycerone phosphate. sn-Glycerol 3-phosphate + FAD <=> Glycerone phosphate + FADH2 (R00848, EC 1.1.5.3). Catalysed by glycerol-3-phosphate dehydrogenase: glpD (EbC_42180), glpD (EbC_38900).
  sn-Glycerol 3-phosphate => 1-Acyl-sn-glycerol 3-phosphate. sn-Glycerol 3-phosphate + Acyl-CoA <=> 1-Acyl-sn-glycerol 3-phosphate + CoA (R00851, EC 2.3.1.15). Catalysed by glycerol-3-phosphate O-acyltransferase: plsB (EbC_03060).
  sn-Glycerol 3-phosphate => 1-Acyl-sn-glycerol 3-phosphate. Acyl phosphate + sn-Glycerol 3-phosphate <=> 1-Acyl-sn-glycerol 3-phosphate + Orthophosphate (R12241, EC 2.3.1.275). Catalysed by acyl phosphate:glycerol-3-phosphate acyltransferase: EbC_38760.
  Phosphatidylserine => 2-Acyl-sn-glycero-3-phosphoserine. Phosphatidylserine + H2O <=> 2-Acyl-sn-glycero-3-phosphoserine + Fatty acid (R04034, EC 3.1.1.32). Catalysed by phospholipase A1/A2: pldA.
  Phosphatidylethanolamine => 1-Acyl-sn-glycero-3-phosphoethanolamine. Phosphatidylethanolamine + H2O <=> 1-Acyl-sn-glycero-3-phosphoethanolamine + Fatty acid (R02053, EC 3.1.1.4). Catalysed by phospholipase A1/A2: pldA.
  sn-Glycero-3-phosphoethanolamine => Ethanolamine + sn-Glycerol 3-phosphate. sn-Glycero-3-phosphoethanolamine + H2O <=> Ethanolamine + sn-Glycerol 3-phosphate (R01470, EC 3.1.4.46). Catalysed by glycerophosphoryl diester phosphodiesterase: ugpQ.
  Phosphatidylethanolamine => 2-Acyl-sn-glycero-3-phosphoethanolamine. Phosphatidylethanolamine + H2O <=> 2-Acyl-sn-glycero-3-phosphoethanolamine + Fatty acid (R02054, EC 3.1.1.32). Catalysed by phospholipase A1/A2: pldA.
  2-Acyl-sn-glycero-3-phosphoethanolamine => Phosphatidylethanolamine. Acyl-[acyl-carrier protein] + 2-Acyl-sn-glycero-3-phosphoethanolamine <=> Acyl-carrier protein + Phosphatidylethanolamine (R04864, EC 2.3.1.40). Catalysed by acyl-[acyl-carrier-protein]-phospholipid O-acyltransferase / long-chain-fatty-acid--[acyl-carrier-protein] ligase: aas (EbC_35920).
  CDP-diacylglycerol => Phosphatidate. CDP-diacylglycerol + H2O <=> CMP + Phosphatidate (R01797, EC 3.6.1.26). Catalysed by CDP-diacylglycerol pyrophosphatase: cdh (EbC_01330).
  CDP-diacylglycerol => Phosphatidylglycerophosphate. CDP-diacylglycerol + sn-Glycerol 3-phosphate <=> CMP + Phosphatidylglycerophosphate (R01801, EC 2.7.8.5). Catalysed by CDP-diacylglycerol---glycerol-3-phosphate 3-phosphatidyltransferase: pgsA (EbC_15770).
  Phosphatidylglycerophosphate => Phosphatidylglycerol. Phosphatidylglycerophosphate + H2O <=> Phosphatidylglycerol + Orthophosphate (R02029, EC 3.1.3.27). Catalysed by phosphatidylglycerophosphatase A: pgpA (EbC_09880); phosphatidylglycerophosphatase B: pgpB (EbC_23610); phosphatidylglycerophosphatase C: EbC_34030.
  Phosphatidylglycerol => Cardiolipin. 2 Phosphatidylglycerol <=> Cardiolipin + Glycerol (R07390, EC 2.7.8.-). Catalysed by cardiolipin synthase A/B: cls (EbC_23920), EbC_13540.
  Phosphatidylglycerol => Cardiolipin. Phosphatidylglycerol + Phosphatidylethanolamine <=> Cardiolipin + Ethanolamine (R11062, EC 2.7.8.-). Catalysed by cardiolipin synthase C: ymdC (EbC_16060).

## Other genes on the map
  pldB (EbC_02230): Lysophospholipase L2 [K01048; EC 3.1.1.5]

## Modules complete in this genome
  Phosphatidylethanolamine (PE) biosynthesis, PA => PS => PE (M00093)
